A KEGG organism pathway
Organism: Methylorubrum zatmanii (Prokaryotes > Bacteria > Alphaproteobacteria > Methylorubrum)
Derived from the reference map by orthology, which does not show that the pathway is active here.

[Genes]
- B2G69_18520: preprotein translocase subunit SecY [K03076]
- B2G69_01890: preprotein translocase subunit SecE [K03073]
- B2G69_05280: preprotein translocase subunit SecG [K03075]
- B2G69_03080: protein translocase subunit SecF [K03074]
- B2G69_03085: protein translocase subunit SecD [K12257]
- B2G69_03090: preprotein translocase subunit YajC [K03210]
- B2G69_19365: membrane protein insertase YidC [K03217]
- B2G69_15035: preprotein translocase subunit SecA [K03070; EC 7.4.2.8]
- B2G69_19610: prepilin peptidase [K03070; EC 7.4.2.8]
- B2G69_15435: protein-export chaperone SecB [K03071]
- B2G69_10020: signal recognition particle protein [K03106; EC 3.6.5.4]
- ffs (B2G69_16970): signal recognition particle sRNA small type [K01983]
- B2G69_21155: signal recognition particle-docking protein FtsY [K03110]
- B2G69_24555: protein translocase TatA [K03116]
- B2G69_24560: twin arginine-targeting protein translocase TatB [K03117]
- B2G69_24565: twin arginine-targeting protein translocase TatC [K03118]
- B2G69_18970: S26 family signal peptidase [K03100; EC 3.4.21.89]
- B2G69_19235: signal peptidase II [K03101; EC 3.4.23.36]

This pathway is Protein export - Methylorubrum zatmanii.
KEGG pathway mza03060
Class: Genetic Information Processing > Folding, sorting and degradation
